Organism: Cellulomonas gelida. Proteins placed by automatic annotation (unreviewed entries).

Sub-pathway: menaquinol from 1,4-dihydroxy-2-naphthoate
Step 1 of 2: 1,4-dihydroxy-2-naphthoate polyprenyltransferase (EC 2.5.1.74). Genes: menA (CGE01nite_21830, A0A4Y3KLN6)
  an all-trans-polyprenyl diphosphate + 1,4-dihydroxy-2-naphthoate + H(+) = a 2-demethylmenaquinol + CO2 + diphosphate [RHEA:26478]
Step 2 of 2: demethylmenaquinone methyltransferase (EC 2.1.1.163). Genes: menG (CGE01nite_21740, A0A4Y3KM26)
  a 2-demethylmenaquinol + S-adenosyl-L-methionine = a menaquinol + S-adenosyl-L-homocysteine + H(+) [RHEA:42640]

Not placed at a step:
Member: o-succinylbenzoate synthase (EC 4.2.1.113). Genes: menC (CGE01nite_21780, A0A4Y3KLS0)
  (1R,6R)-6-hydroxy-2-succinyl-cyclohexa-2,4-diene-1-carboxylate = 2-succinylbenzoate + H2O [RHEA:10196]
Member: 2-succinyl-5-enolpyruvyl-6-hydroxy-3-cyclohexene-1-carboxylic-acid synthase (EC 2.2.1.9). Genes: menD (CGE01nite_21770, A0A4Y3KMP7)
  isochorismate + 2-oxoglutarate + H(+) = 5-enolpyruvoyl-6-hydroxy-2-succinyl-cyclohex-3-ene-1-carboxylate + CO2 [RHEA:25593]
Member: 1,4-dihydroxy-2-naphthoyl-CoA synthase (EC 4.1.3.36). Genes: menB (CGE01nite_21790, A0A4Y3KPX6)
  2-succinylbenzoyl-CoA + H(+) = 1,4-dihydroxy-2-naphthoyl-CoA + H2O [RHEA:26562]

Pathway: menaquinone biosynthesis (quinol/quinone metabolism) in Cellulomonas gelida.
